Organism: Mus musculus (translated from human by orthology)
Evidence: text mining, prediction, high-throughput screens or automatic expansion of pathway diagrams; not curated as such by hand

Text-mined or predicted regulation:
- Transcription factors without a cited paper, each regulates transcription of [this gene product]: Cebpa, Ctcf, E2f4, Egr1, Gata2, Gata3, Hnf4a, Mitf, Stat1, Tfap2c, Znf263 [PAZAR, DoRothEA confidence D]; Elk1, Etv1, Hhex, Rxra, Tcf7, Tgif2, Znf639 [ReMap, DoRothEA confidence D]; Ets1 [ARACNe-GTEx, PAZAR, DoRothEA confidence D]; Zbtb11, Zbtb33 [ARACNe-GTEx, ReMap, DoRothEA confidence C]
- Phosphorylation at Ser380 by Mapk11 [NCI-PID; PMID 9130707]
- Phosphorylation at Ser386 by Mapk11 [NCI-PID; PMID 9130707]

Target: Elk4
Identifier: P41158
Protein name: ETS domain-containing protein Elk-4